# Cytoskeleton organisation > microfilament network > actin organisation

Organism: Brassica oleracea
Source: MapMan bin assignment (PLAZA 5.0)

Cytoskeleton organisation > microfilament network > actin organisation > regulator protein (SCAB) (6):
BolC4t21872H, BolC4t23964H, BolC4t23965H, BolC4t28364H, BolC6t37529H, BolC8t50798H

Cytoskeleton organisation > microfilament network > actin organisation > regulator protein (CAP1) (2):
BolC1t00417H, BolC3t20862H

Cytoskeleton organisation > microfilament network > actin organisation > regulator protein (WALLIN) (3):
- BolC1t03530H
- BolC9t55239H
- BolC4t24105H

Identifier: 20.2.3
Parent bin: Cytoskeleton organisation > microfilament network
Child terms with annotated genes: Cytoskeleton organisation > microfilament network > actin organisation > regulator protein (SCAB) (6); Cytoskeleton organisation > microfilament network > actin organisation > regulator protein (CAP1) (2); Cytoskeleton organisation > microfilament network > actin organisation > regulator protein (WALLIN) (3)
